5-deoxystrigol biosynthesis

Organism: Solanum lycopersicum
Source: TomatoCyc table of 20230103 (computationally predicted pathway/genome database)

Identifier: PWY-7101
Pathway class: Plant Hormone Biosynthesis
Linked pathways: β-carotene -> β-carotene biosynthesis
Evidence in the reference record: computational

Summary (from the reference record of this pathway):
General Background Strigolactones are plant hormones that stimulate the branching and growth of symbiotic arbuscular mycorrhizal fungi, but inhibit plant shoot branching. They promote the probability of establishment of a symbiotic association between the plant and the fungi. The first strigolactone ((+)-strigol) was described from Gossypium hirsutum (cotton) infected by the root parasitic weeds Striga (witchweed) (hence the name). It has been shown that the seeds of the parasites germinated only if they were exposed to stimulant molecules present in the root exudate of the host. Although the nature of strigol was not understood at the time, it was observed that it was active at hormonal levels [PMID 17780042]. Discovery of additional strigolactones from other plants followed, such as sorgolactone from Sorghum bicolor, alectrol from Vigna unguiculata and (+)-orobanchol from Trifolium pratense (red clover). The real purpose of strigolactones, which was understood 40 years after the discovery of strigol, is to promote the formation of symbiotic associations known as arbuscular mycorrhiza, which consist of close interaction between the plants roots and Glomeromycota fungi [PMID 15944706, 16574693]. Arbuscular mycorrhiza, which are found in more than 80% of higher plant species, are one of the most ancient symbioses of land plants. The fungi acquire and deliver nutrients to the plants, which in return provide the fungi with carbohydrates produced by photosynthesis [PMID 15944687]. The lactones induce extensive hyphal branching in germinating spores of the fungi, which increases the chance of contact with the root and subsequently infecting it. The branching phenomenon has been known for more than 30 years before the identity of the chemical signal that promotes it has been traced to strigolactone. Since strigolactones are very labile and active at concentrations as low as picomolar, they are active only in close proximity to potential host roots, ensuring successful interaction between the fungi and the roots. About This Pathway Although the involvement of several dioxygenases in the pathway has been found earlier, full understanding of the earlier steps of the pathway leading to strigolactones biosynthesis was obtained only in 2012 [PMID 22422982]. The first committed step is catalyzed by a β-carotene isomerase, which converts the all-trans version of β-carotene to 9-cis-β-carotene. A dioxygenase, encoded by the CCD7 gene, cleaves this molecule between the 10' and 9' positions, producing 9-cis-10'-apo-β-carotenal (and releasing β-ionone). The key enzyme of the pathway, encoded by the CCD8 gene, catalyzes a complex reaction that involves the incorporation of two oxygen molecules and complete rearrangement, resulting in carlactone, a precursor of strigolactones that already contains some of the important structural features [PMID 22422982]. While the later steps of the pathway are not known yet, it has been proposed that only two additional steps may be necessary to obtain the synthesis of (+)-5-deoxystrigol [PMID 22422982].

Reactions in order:
1. β-carotene <=> 9-cis-β-carotene (EC 5.2.1.14; RXN-13641)
   enzyme: β-carotene isomerase, encoded by Solyc06g084610.4, Solyc08g008630.4, Solyc09g065750.3
2. 9-cis-β-carotene + dioxygen => 9-cis-10'-apo-β-carotenal + β-ionone (EC 1.13.11.68; RXN-13642)
   no enzyme is linked to this step in the database
3. 9-cis-10'-apo-β-carotenal + 2 dioxygen => carlactone + (2E,4E,6E)-7-hydroxy-4-methylhepta-2,4,6-trienal (EC 1.13.11.69; RXN-13643)
   enzyme: 9-cis-10'-apo-β-carotenal cleavage dioxygenase, encoded by Solyc08g066650.3
4. carlactone + dioxygen + an oxidized electron carrier => carlactone carboxylate + a reduced two electron carrier + H+ (RXN-13644)
   no enzyme is linked to this step in the database
5. carlactone carboxylate + an oxidized electron carrier + H+ => (+)-5-deoxystrigol + a reduced two electron carrier (RXN-13645)
   no enzyme is linked to this step in the database

Genes (4): Solyc06g084610, Solyc08g008630, Solyc09g065750, Solyc08g066650
